# Nucleocytoplasmic transport - Drosophila yakuba
KEGG pathway dya03013
Organism: Drosophila yakuba (Eukaryotes > Animals > Insects > Diptera)
Genes are placed on KEGG's reference pathway by orthology. The organism may not use every step.
Class: Genetic Information Processing > Translation

The exchange of molecules between the nucleus and cytoplasm is mediated through nuclear pore complexes (NPCs) embedded in the nuclear envelope. The NPC is composed of highly conserved, distinct structural modules: the inner pore ring, the cytoplasmic and nuclear rings as well as the cytoplasmic filaments and the nuclear basket. Nuclear transport receptors (e.g. importins and exportins) mediate translocation of cargos through the NPC. Cargo proteins harbouring a nuclear export signal (NES) bind to exportins and Ran-GTP to form an export complex in the nucleoplasm. Nuclear export of bulk mRNA is provided by the non-karyopherin transport proteins TAP-p15 in a Ran-GTP-independent manner. Several EJC factors are known to function in mRNA export.

Genes
- Dyak_GE10323: uncharacterized protein [K14300]
- Dyak_GE10367: uncharacterized protein [K14004]
- Dyak_GE10401: uncharacterized protein [K14315]
- Dyak_GE10959: uncharacterized protein, isoform A [K03231]
- Dyak_GE11170: uncharacterized protein [K14284]
- Dyak_GE11515: uncharacterized protein [K14328]
- Dyak_Nxt1 (Dyak_GE11531): Nxt1 [K14285]
- Dyak_GE11590: uncharacterized protein [K14298]
- Dyak_GE11622: uncharacterized protein [K14317]
- Dyak_GE11654: uncharacterized protein [K15436]
- Dyak_GE11724: uncharacterized protein [K25201]
- Dyak_GE11786: uncharacterized protein [K14306]
- Dyak_mago (Dyak_GE12169): mago [K12877]
- Dyak_GE12174: uncharacterized protein [K12881]
- Dyak_GE12343: uncharacterized protein, isoform A [K14293]
- Dyak_GE12385: uncharacterized protein [K09291]
- Dyak_GE12389: uncharacterized protein [K03231]
- Dyak_GE12566: uncharacterized protein [K14321]
- Dyak_GE13161: uncharacterized protein [K18423]
- Dyak_GE13225: uncharacterized protein [K12875]
- Dyak_GE13255: uncharacterized protein [K14319]
- Dyak_GE13395: uncharacterized protein [K14301]
- Dyak_GE13429: uncharacterized protein [K14311]
- Dyak_GE13448: uncharacterized protein, isoform A [K14308]
- Dyak_GE13690: uncharacterized protein [K14298]
- Dyak_GE13930: uncharacterized protein [K14304]
- Dyak_GE14346: uncharacterized protein [K13174]
- Dyak_GE15102: uncharacterized protein [K07936]
- Dyak_GE15227: uncharacterized protein, isoform A [K12879]
- Dyak_GE15368: uncharacterized protein, isoform A [K14284]
- Dyak_GE15862: uncharacterized protein [K25129]
- Dyak_GE15878: uncharacterized protein [K14310]
- Dyak_GE16006: uncharacterized protein, isoform E [K18460]
- Dyak_GE16073: uncharacterized protein, isoform D [K10577]
- Dyak_GE16357: uncharacterized protein [K12882]
- Dyak_Exp6 (Dyak_GE16586): exportin 6 [K25204]
- Dyak_GE16971: uncharacterized protein [K07562]
- Dyak_GE17112: uncharacterized protein [K14309]
- Dyak_GE17279: uncharacterized protein, isoform B [K14296]
- Dyak_ran (Dyak_GE17316): ran [K07936]
- Dyak_GE17366: uncharacterized protein [K14289]
- Dyak_GE17488: uncharacterized protein [K14327]
- Dyak_GE17585: uncharacterized protein [K14326; EC 5.6.2.5, 5.6.2.3]
- Dyak_GE17741: uncharacterized protein [K14313]
- Dyak_GE17787: uncharacterized protein [K14320]
- Dyak_GE17950: uncharacterized protein [K14325]
- Dyak_GE18178: uncharacterized protein [K15436]
- Dyak_GE18385: uncharacterized protein [K12160]
- Dyak_GE18504: uncharacterized protein [K14312]
- Dyak_GE18515: uncharacterized protein [K14303]
- Dyak_emb (Dyak_GE18770): emb [K14290]
- Dyak_GE18896: uncharacterized protein [K15043]
- Dyak_GE18903: uncharacterized protein [K14320]
- Dyak_Hel25E (Dyak_GE18993): Hel25E [K12812; EC 5.6.2.7]
- Dyak_GE19167: uncharacterized protein [K14299]
- Dyak_GE19178: uncharacterized protein [K14295]
- Dyak_GE19215: uncharacterized protein [K18723]
- Dyak_GE19253: uncharacterized protein [K12876]
- Dyak_GE19254: uncharacterized protein [K14291]
- Dyak_GE19625: uncharacterized protein, isoform A [K15042]
- Dyak_GE19740: uncharacterized protein, isoform D [K18655; EC 5.6.2.7]
- Dyak_GE19865: uncharacterized protein [K20221]
- Dyak_GE20140: uncharacterized protein [K13175]
- Dyak_GE20333: uncharacterized protein [K13151]
- Dyak_GE20518: uncharacterized protein [K23583]
- Dyak_GE20583: uncharacterized protein, isoform A [K14314]
- Dyak_GE21039: uncharacterized protein [K13176]
- Dyak_GE21552: uncharacterized protein, isoform A [K18752]
- Dyak_GE21553: uncharacterized protein [K18752]
- Dyak_GE21658: uncharacterized protein [K20223]
- Dyak_GE21947: uncharacterized protein [K13171]
- Dyak_GE23578: uncharacterized protein [K14302]
- Dyak_GE23579: uncharacterized protein [K12172; EC 2.3.2.-]
- Dyak_GE23756: uncharacterized protein [K14323]
- Dyak_GE23921: uncharacterized protein [K14297]
- Dyak_GE24134: uncharacterized protein [K12878]
- Dyak_GE24187: uncharacterized protein, isoform B [K14316]
- Dyak_GE24497: uncharacterized protein [K14318]
- Dyak_GE24760: uncharacterized protein, isoform A [K23583]
- Dyak_GE24859: uncharacterized protein [K12880]
- Dyak_GE24923: uncharacterized protein [K14284]
- Dyak_GE25234: uncharacterized protein [K25202]
- Dyak_GE25430: uncharacterized protein [K20222]
- Dyak_GE25514: uncharacterized protein [K12883]
- Dyak_GE25534: uncharacterized protein [K14305]
- Dyak_GE25616: uncharacterized protein [K14307]
- Dyak_GE25733: uncharacterized protein [K12882]
- Dyak_GE25736: uncharacterized protein [K12882]
- Dyak_GE25821: uncharacterized protein, isoform A [K12881]
- Dyak_GE25867: uncharacterized protein [K13025; EC 5.6.2.7]
- Dyak_GE25910: uncharacterized protein [K20724]
- Dyak_GE25959: uncharacterized protein [K14325]
- Dyak_GE25978: uncharacterized protein [K13114]
- Dyak_GE26093: uncharacterized protein [K20224]
- Dyak_GE26332: uncharacterized protein [K14324]
- Dyak_GE26422: uncharacterized protein [K14309]
- Dyak_GE28151: uncharacterized protein [K13151]
- Dyak_GE28616: uncharacterized protein [K14284]
- Dyak_GE28849: uncharacterized protein [K14294]
